Pathway: Styrene degradation - Brucella inopinata
KEGG pathway bio00643
Organism: Brucella inopinata (Prokaryotes > Bacteria > Alphaproteobacteria > Brucella)
Genes are placed on KEGG's reference pathway by orthology. The organism may not use every step.
Class: Metabolism > Xenobiotics biodegradation and metabolism

Reactions:
- Lactoyl-CoA => (S)-Lactate. Lactoyl-CoA + Acetate <=> (S)-Lactate + Acetyl-CoA (R05508, EC 2.8.3.1). Catalysed by propionate CoA-transferase: BR141012304_10686.
- Acrylamide => Acrylic acid. Acrylic acid + Ammonia <=> Acrylamide + H2O (R05551, EC 3.5.1.4). Catalysed by amidase: BR141012304_21137.
- 3-Vinylcatechol => 2-Hydroxy-6-oxoocta-2,4,7-trienoate. 3-Vinylcatechol + Oxygen <=> 2-Hydroxy-6-oxoocta-2,4,7-trienoate (R05404, EC 1.13.11.2). Catalysed by catechol 2,3-dioxygenase: BR141012304_11810.
- 2-Phenylacetamide => Phenylacetic acid. 2-Phenylacetamide + H2O <=> Phenylacetic acid + Ammonia (R02540, EC 3.5.1.4). Catalysed by amidase: BR141012304_21137.
